MapMan bin: Vesicle trafficking > post-Golgi trafficking > target membrane fusion > membrane fusion complexes > R-type SNARE longin components > SEC22-group component
Species: Trifolium pratense
Database: MapMan bin assignment (PLAZA 5.0)
Identifier: 22.3.5.1.5.3
Parent bin: Vesicle trafficking > post-Golgi trafficking > target membrane fusion > membrane fusion complexes > R-type SNARE longin components

Genes assigned to this bin (2):
- TPR.G14334
- TPR.G16679
